UDP-alpha-D-glucuronate biosynthesis in Microbacterium endophyticum

Class: Nucleotide-sugar biosynthesis. Proteins placed by automatic annotation (unreviewed entries).

Sub-pathway: UDP-alpha-D-glucuronate from UDP-alpha-D-glucose
Step 1 of 1: UDP-glucose 6-dehydrogenase (EC 1.1.1.22). Genes: FHX49_001090 (A0A7W4V2G8)
  UDP-alpha-D-glucose + 2 NAD(+) + H2O = UDP-alpha-D-glucuronate + 2 NADH + 3 H(+) [RHEA:23596]
